Organism: Sphingomonas leidyi. Proteins placed by automatic annotation (unreviewed entries).

Sub-pathway: L-valine from pyruvate
Step 1 of 4: acetolactate synthase (EC 2.2.1.6). Genes: FHR20_000729 (A0A7X5UX42), FHR20_000728 (A0A7X5UY49)
  2 pyruvate + H(+) = (2S)-2-acetolactate + CO2 [RHEA:25249]
Step 2 of 4: ketol-acid reductoisomerase (NADP(+)) (EC 1.1.1.86); ketol-acid reductoisomerase [NAD(P)(+)] (EC 1.1.1.383). Genes: ilvC (FHR20_000727, A0A7X5UXZ1)
  (2R)-2,3-dihydroxy-3-methylbutanoate + NADP(+) = (2S)-2-acetolactate + NADPH + H(+) [RHEA:22068]
  (2R,3R)-2,3-dihydroxy-3-methylpentanoate + NADP(+) = (S)-2-ethyl-2-hydroxy-3-oxobutanoate + NADPH + H(+) [RHEA:13493]
Step 3 of 4: dihydroxy-acid dehydratase (EC 4.2.1.9). Genes: ilvD (FHR20_001366, A0A7X5UYV6)
  (2R,3R)-2,3-dihydroxy-3-methylpentanoate = (S)-3-methyl-2-oxopentanoate + H2O [RHEA:27694]
  (2R)-2,3-dihydroxy-3-methylbutanoate = 3-methyl-2-oxobutanoate + H2O [RHEA:24809]
Step 4 of 4: branched-chain-amino-acid transaminase (EC 2.6.1.42). Genes: FHR20_003641 (A0A7X5V2F5)
  L-isoleucine + 2-oxoglutarate = (S)-3-methyl-2-oxopentanoate + L-glutamate [RHEA:24801]
  L-valine + 2-oxoglutarate = 3-methyl-2-oxobutanoate + L-glutamate [RHEA:24813]
  L-leucine + 2-oxoglutarate = 4-methyl-2-oxopentanoate + L-glutamate [RHEA:18321]

Pathway: L-valine biosynthesis (amino-acid biosynthesis) in Sphingomonas leidyi.
